# Selenocompound metabolism - Corynebacterium rhinophilum
KEGG pathway crhn00450
Organism: Corynebacterium rhinophilum (Prokaryotes > Bacteria > Actinomycetota > Corynebacterium)
The steps and any description are KEGG's general ones. This genome's genes are matched to them by orthology.
Only part of this genome's gene assignments is listed here.
Class: Metabolism > Metabolism of other amino acids

Reactions
  Hydrogen selenide => Selenophosphoric acid. ATP + Hydrogen selenide + H2O <=> AMP + Selenophosphoric acid + Orthophosphate (R03595, EC 2.7.9.3). Catalysed by selenide, water dikinase: selD (QP973_004825).
  L-Seryl-tRNA(Sec) + Selenophosphoric acid => L-Selenocysteinyl-tRNA(Sec). L-Seryl-tRNA(Sec) + Selenophosphoric acid <=> L-Selenocysteinyl-tRNA(Sec) + Orthophosphate (R08219, EC 2.9.1.1). Catalysed by L-seryl-tRNA(Ser) seleniumtransferase: selA (QP973_004835).
  Selenate => Adenylyl selenate. ATP + Selenate <=> Diphosphate + Adenylyl selenate (R04929, EC 2.7.7.4). Catalysed by sulfate adenylyltransferase subunit 1: QP973_011060; sulfate adenylyltransferase subunit 2: cysD (QP973_011065).
  Selenohomocysteine => L-Selenomethionine. Selenohomocysteine + 5-Methyltetrahydropteroyltri-L-glutamate <=> L-Selenomethionine + Tetrahydropteroyltri-L-glutamate (R09365, EC 2.1.1.14). Catalysed by 5-methyltetrahydropteroyltriglutamate--homocysteine methyltransferase: metE (QP973_000180).
  Selenite => Hydrogen selenide. Hydrogen selenide + 3 NADP+ + 3 H2O <=> Selenite + 3 NADPH + 5 H+ (R03596, EC 1.8.1.9). Catalysed by thioredoxin reductase (NADPH): trxB (QP973_012195).
  Methylselenic acid => Methaneselenol. 2 NADPH + 2 H+ + Methylselenic acid <=> 2 NADP+ + 2 H2O + Methaneselenol (R09372, EC 1.8.1.9). Catalysed by thioredoxin reductase (NADPH): trxB.
